salidroside biosynthesis

Organism: Arabidopsis thaliana
Source: AraCyc 15.0
This pathway was predicted computationally in this organism.

Reactions in order:
1. H+ + L-tyrosine => CO2 + tyramine (EC 4.1.1.25; TYROSINE-DECARBOXYLASE-RXN)
   enzyme: tyrosine decarboxylase, encoded by AT2G20340.1, AT4G28680.5; evidence: computational
   enzyme: tyrosine decarboxylase, encoded by AT4G28680.2; Km L-tyrosine 750 µM; evidence: experimental, PMID 19450582
2. tyramine + oxygen + H2O => (4-hydroxyphenyl)acetaldehyde + ammonium + hydrogen peroxide (EC 1.4.3.4; RXN-5821)
   no enzyme is linked to this step in the database
3. H+ + (4-hydroxyphenyl)acetaldehyde + NADH => 4-tyrosol + NAD+ (EC 1.1.1.1; RXN3O-4113)
   no enzyme is linked to this step in the database
4. 4-tyrosol + UDP-α-D-glucose => salidroside + UDP + H+ (RXN-12370)
   enzyme: transferase, transferring glycosyl groups, encoded by AT5G14860.1; evidence: computational
   enzyme: UDP-glycosyltransferase, encoded by AT2G16890.2; evidence: computational

Genes (4): AAS, TYRDC, AT5G14860, AT2G16890

Identifier: PWY-6802
Pathway class: Secondary Metabolite Biosynthesis
Evidence: computational

Summary:
Supporting evidence for this pathway in Arabidopsis thaliana col: Enzyme(s) that catalyzes one or more of the key reactions in this pathway were predicted in Arabidopsis thaliana col. 

Summary from MetaCyc:

salidroside is an important pharmaceutical compound isolated from Rhodiola species. These species are mainly found in alpine regions of Asia and Scandinavia. salidroside is an adaptogen with medicinal properties such as anti-fatigue, anti-senescence and anti-radiation effects. Natural habitats are limiting for its continuous supply and the cultivation of this plant requires 4-5 years, therefore, alternate ways to produce salidroside have been explored using in vitro studies. 

salidroside is a phenylethanoid glycoside and is derived from phenylalanine or L-tyrosine. Over expression of PAL gene did not increase salidroside production as shown in this study [PMID 18426479]. salidroside production, using Rhodiola sachalinensis hairy roots induced by Agrobacterium rhizogenes gave promising yields. The optimal concentration of the precursors; 4-tyrosol, phenylalanine and L-tyrosine along with elicitor concentration was established in this study [PMID 17329834]. 

salidroside is mainly found in the roots. The glycosylation of 4-tyrosol is the final step of the biosynthesis of salidroside, the glycosyltransferases responsible for salidroside biosynthesis have been isolated [PMID 21497865] and [PMID 17333022]. The biosynthesis of 4-tyrosol was worked out latter; its precursor was thought to be tyramine, which is synthesized from L-tyrosine. The isolation and over expression of a tyrosine decarboxylase resulted in the increase in 4-tyrosol and salidroside production, indicating its role in the biosynthesis of salidroside [PMID 21538102]. Further, in this study [PMID 15227984] it has been shown that red light promotes salidroside production but decreases the plant biomass.
